# Two-component system - Bradyrhizobium arachidis
KEGG pathway barh02020
Organism: Bradyrhizobium arachidis (Prokaryotes > Bacteria > Alphaproteobacteria > Bradyrhizobium)
Genes are placed on KEGG's reference pathway by orthology. The organism may not use every step.
Class: Environmental Information Processing > Signal transduction

Interactions and regulation (reference wiring, genes placed by orthology)
- Key: -> activation, -| inhibition, => induced expression, =| repressed expression, --- binding, -+- dissociation, ..> indirect effect, -/- lost interaction, ... state change.
- Orthophosphate is linked to WN72_03350 [phoR] (relation type not given)
- WN72_03350 [phoR] -> phoB (phosphorylation)
- Potassium cation is linked to WN72_42460 [envZ] (relation type not given)
- WN72_42460 [envZ] -> WN72_42455 [ompR] (phosphorylation)
- Potassium cation -> WN72_38765 [kdpD]
- WN72_38765 [kdpD] -> WN72_38760 [kdpE] (phosphorylation)
- WN72_38760 [kdpE] => WN72_38780 [kdpA]; kdpB; WN72_38770 [kdpC]
- WN72_47005 [glnD] -> WN72_27720 [glnB]
- WN72_27720 [glnB] -> WN72_25240 [glnL]
- WN72_25240 [glnL] -> ntrC (phosphorylation)
- ntrC => glnA group (glnA, WN72_10975 [glnA], WN72_22585 [glnA], WN72_46205 [glnA])
- Nitrogen is linked to WN72_25240 [glnL] and WN72_25250 [ntrY] (relation type not given)
- WN72_25250 [ntrY] -> WN72_25255 [ntrX] (phosphorylation)
- WN72_25255 [ntrX] => nifA
- WN72_45585 [chvG] -> WN72_45580 [chvI] (phosphorylation)
- the complex of WN72_02360 [cheA]/WN72_11685 [cheA]/WN72_41215 [cheA] + WN72_06805 [mcp] group (WN72_06805 [mcp], WN72_07370 [mcp], WN72_11695 [mcp], WN72_22855 [mcp], WN72_41660 [mcp], WN72_44270 [mcp]) + WN72_41210 [cheW] -> WN72_11715 [cheB] group (WN72_11715 [cheB], WN72_28990 [cheB], WN72_41200 [cheB], WN72_28980 [cheBR]) (phosphorylation)
- WN72_11715 [cheB] group -| WN72_06805 [mcp] group (demethylation)
- WN72_02375 [cheR] group (WN72_02375 [cheR], WN72_11710 [cheR], WN72_41195 [cheR], WN72_28980 [cheBR]) -> WN72_06805 [mcp] group (methylation)
- WN72_16805 [divJ] -> WN72_28635 [pleD]; WN72_28640 [divK] (phosphorylation)
- WN72_28640 [divK] -> WN72_17165 [pleC]/WN72_20050 [pleC]
- WN72_28640 [divK] -| WN72_32260 [cckA] (indirect effect)
- WN72_32260 [cckA] -> WN72_41220 [chpT] (phosphorylation)
- WN72_41220 [chpT] -| WN72_43430 [cpdR] (phosphorylation)
- WN72_41220 [chpT] -> WN72_41165 [ctrA] (phosphorylation)
- WN72_17165 [pleC]/WN72_20050 [pleC] -> WN72_28635 [pleD] (phosphorylation)
- WN72_28635 [pleD] is linked to 3',5'-Cyclic diGMP (relation type not given)
- Oxygen is linked to WN72_15155 [fixL] (relation type not given)
- WN72_15155 [fixL] -> fixJ/WN72_15145 [fixJ] (phosphorylation)
- fixJ/WN72_15145 [fixJ] => nifA; fixK

Genes
- WN72_18950: nucleotide sugar dehydrogenase [K00066; EC 1.1.1.132]
- ccoN (WN72_15170): cytochrome-c oxidase, cbb3-type subunit I [K00404; EC 7.1.1.9]
- ccoO (WN72_15175): cytochrome c oxidase cbb3-type subunit II [K00405]
- ccoP (WN72_15185): cytochrome c oxidase cbb3-type subunit III [K00406]
- WN72_15180: cytochrome c oxidase cbb3-type subunit IV [K00407]
- WN72_12650: ubiquinol-cytochrome c reductase cytochrome b/c1 subunit [K00410]
- petA (WN72_12645): ubiquinol-cytochrome c reductase iron-sulfur subunit [K00411; EC 7.1.1.8]
- WN72_18680: cytochrome ubiquinol oxidase subunit I [K00425; EC 7.1.1.7]
- cydB (WN72_18685): cytochrome d ubiquinol oxidase subunit II [K00426; EC 7.1.1.7]
- WN72_02375: protein-glutamate O-methyltransferase CheR [K00575; EC 2.1.1.80]
- WN72_11710: methyltransferase domain-containing protein [K00575; EC 2.1.1.80]
- WN72_41195: protein-glutamate O-methyltransferase CheR [K00575; EC 2.1.1.80]
- WN72_02845: acetyl-CoA C-acetyltransferase [K00626; EC 2.3.1.9]
- WN72_06095: acetyl-CoA C-acyltransferase [K00626; EC 2.3.1.9]
- WN72_12235: acetyl-CoA C-acetyltransferase [K00626; EC 2.3.1.9]
- WN72_16085: acetyl-CoA acetyltransferase [K00626; EC 2.3.1.9]
- WN72_21110: thiolase domain-containing protein [K00626; EC 2.3.1.9]
- WN72_21265: acetyl-CoA C-acyltransferase [K00626; EC 2.3.1.9]
- WN72_29735: thiolase domain-containing protein [K00626; EC 2.3.1.9]
- WN72_34425: acetyl-CoA C-acyltransferase [K00626; EC 2.3.1.9]
- WN72_35245: thiolase domain-containing protein [K00626; EC 2.3.1.9]
- WN72_35545: acetyl-CoA C-acyltransferase [K00626; EC 2.3.1.9]
- WN72_42075: acetyl-CoA C-acyltransferase [K00626; EC 2.3.1.9]
- WN72_43805: acetyl-CoA C-acyltransferase [K00626; EC 2.3.1.9]
- WN72_45490: acetyl-CoA C-acetyltransferase [K00626; EC 2.3.1.9]
- WN72_47005: [protein-PII] uridylyltransferase [K00990; EC 2.7.7.59]
- WN72_18335: CoA transferase subunit A [K01034; EC 2.8.3.8, 2.8.3.9]
- WN72_18330: CoA transferase subunit B [K01035; EC 2.8.3.8, 2.8.3.9]
- WN72_01605: alkaline phosphatase [K01113; EC 3.1.3.1]
- WN72_13595: alkaline phosphatase [K01113; EC 3.1.3.1]
- WN72_18180: glycoside hydrolase family 5 protein [K01179; EC 3.2.1.4]
- glsA (WN72_21145): glutaminase A [K01425; EC 3.5.1.2]
- WN72_29515: serine hydrolase [K01467; EC 3.5.2.6]
- WN72_38780: potassium-transporting ATPase potassium-binding subunit [K01546]
- kdpB (WN72_38775): K(+)-transporting ATPase subunit B [K01547; EC 7.2.2.6]
- WN72_38770: potassium-transporting ATPase KdpC subunit [K01548]
- WN72_01805: CoA ester lyase [K01644; EC 4.1.3.34]
- WN72_35295: CoA ester lyase [K01644; EC 4.1.3.34]
- WN72_38960: CoA ester lyase [K01644; EC 4.1.3.34]
- WN72_40025: CoA ester lyase [K01644; EC 4.1.3.34]
- WN72_10975: glutamine synthetase [K01915; EC 6.3.1.2]
- WN72_22585: glutamine synthetase [K01915; EC 6.3.1.2]
- glnA (WN72_27725): type I glutamate--ammonia ligase [K01915; EC 6.3.1.2]
- WN72_46205: glutamine synthetase [K01915; EC 6.3.1.2]
- WN72_11810: polysaccharide export protein [K01991]
- WN72_18885: exopolysaccharide biosynthesis protein [K01991]
- WN72_29200: polysaccharide export protein [K01991]
- WN72_47375: polysaccharide export protein [K01991]
- WN72_03355: phosphate ABC transporter substrate-binding protein PstS [K02040]
- pstS (WN72_34735): phosphate ABC transporter substrate-binding protein PstS [K02040]
- WN72_27830: heme A synthase [K02259; EC 1.17.99.9]
- cpaB (WN72_00915): Flp pilus assembly protein CpaB [K02279]
- cpaB (WN72_06270): Flp pilus assembly protein CpaB [K02279]
- WN72_00920: type II and III secretion system protein family protein [K02280]
- WN72_06265: type II and III secretion system protein family protein [K02280]
- WN72_08920: type II and III secretion system protein family protein [K02280]
- WN72_21190: type II and III secretion system protein family protein [K02280]
- WN72_00930: CtpF protein [K02282]
- WN72_06255: CtpF protein [K02282]
- WN72_06250: CpaF family protein [K02283; EC 7.4.2.8]
- WN72_00005: chromosomal replication initiator protein [K02313]
- WN72_28635: PleD family two-component system response regulator [K02488; EC 2.7.7.65]
- WN72_20415: flagellar motor protein PomA [K02556]
- motA (WN72_39440): flagellar motor stator protein MotA [K02556]
- nifA (WN72_10660): Nif-specific regulatory protein [K02584]
- WN72_06280: Flp family type IVb pilin [K02651]
- WN72_07170: Flp family type IVb pilin [K02651]
- WN72_17045: Flp family type IVb pilin [K02651]
- WN72_22130: Flp family type IVb pilin [K02651]
- WN72_23420: Flp family type IVb pilin [K02651]
- WN72_27045: Flp family type IVb pilin [K02651]
- WN72_37705: Flp family type IVb pilin [K02651]
- rpoN (WN72_00605): RNA polymerase sigma-54 factor [K03092]
- WN72_06805: methyl-accepting chemotaxis protein [K03406]
- WN72_07370: methyl-accepting chemotaxis protein [K03406]
- WN72_11695: methyl-accepting chemotaxis protein [K03406]
- WN72_22855: methyl-accepting chemotaxis protein [K03406]
- WN72_41660: HAMP domain-containing protein [K03406]
- WN72_44270: HAMP domain-containing protein [K03406]
- WN72_02360: hybrid sensor histidine kinase/response regulator [K03407; EC 2.7.13.3]
- WN72_11685: chemotaxis protein CheA [K03407; EC 2.7.13.3]
- WN72_41215: hybrid sensor histidine kinase/response regulator [K03407; EC 2.7.13.3]
- WN72_41210: chemotaxis protein CheW [K03408]
- WN72_11715: chemotaxis response regulator protein-glutamate methylesterase [K03412; EC 3.1.1.61, 3.5.1.44]
- WN72_28990: chemotaxis protein CheB [K03412; EC 3.1.1.61, 3.5.1.44]
- WN72_41200: chemotaxis response regulator protein-glutamate methylesterase [K03412; EC 3.1.1.61, 3.5.1.44]
- WN72_27720: nitrogen regulatory protein P-II 1 [K04751]
- WN72_13435: Do family serine endopeptidase [K04771; EC 3.4.21.107]
- WN72_17115: Do family serine endopeptidase [K04771; EC 3.4.21.107]
- WN72_37190: Do family serine endopeptidase [K04771; EC 3.4.21.107]
- WN72_08445: nickel-dependent hydrogenase large subunit [K06281; EC 1.12.99.6]
- WN72_08440: uptake hydrogenase small subunit [K06282; EC 1.12.99.6]
- WN72_03350: two-component sensor histidine kinase [K07636; EC 2.7.13.3]
- WN72_42460: HAMP domain-containing protein [K07638; EC 2.7.13.3]
- WN72_43325: HAMP domain-containing protein [K07641; EC 2.7.13.3]
- WN72_38765: sensor histidine kinase KdpD [K07646; EC 2.7.13.3]
- phoB (WN72_03380): two-component system, OmpR family, phosphate regulon response regulator PhoB [K07657]
- WN72_42455: two-component system, OmpR family, phosphate regulon response regulator OmpR [K07659]
- WN72_38760: two-component system, OmpR family, KDP operon response regulator KdpE [K07667]
- WN72_34520: HAMP domain-containing protein [K07675; EC 2.7.13.3]
- WN72_45375: HAMP domain-containing protein [K07675; EC 2.7.13.3]
- WN72_19080: two-component system, NarL family, nitrate/nitrite response regulator NarL [K07684]
- WN72_25240: PAS domain-containing sensor histidine kinase [K07708; EC 2.7.13.3]
- ntrC (WN72_25245): two-component system, NtrC family, nitrogen regulation response regulator GlnG [K07712]
- WN72_17165: PAS domain S-box protein [K07716; EC 2.7.13.3]
- WN72_20050: sensor histidine kinase [K07716; EC 2.7.13.3]
- WN72_12020: two-component system, OmpR family, torCAD operon response regulator TorR [K07772]
- WN72_14825: acriflavine resistance protein B [K07788]
- WN72_18710: acriflavine resistance protein B [K07788]
- WN72_20985: acriflavine resistance protein B [K07788]
- WN72_25015: acriflavine resistance protein B [K07788]
- WN72_43730: multidrug efflux RND transporter permease subunit [K07788]
- WN72_25020: acriflavine resistance protein B [K07789]
- WN72_17390: tripartite tricarboxylate transporter permease [K07793]
- WN72_24080: tripartite tricarboxylate transporter permease [K07793]
- WN72_33430: tripartite tricarboxylate transporter permease [K07793]
- WN72_35000: tripartite tricarboxylate transporter permease [K07793]
- WN72_37230: tripartite tricarboxylate transporter permease [K07793]
- WN72_46815: tripartite tricarboxylate transporter permease [K07793]
- WN72_16700: tripartite tricarboxylate transporter TctB family protein [K07794]
- WN72_17385: tripartite tricarboxylate transporter TctB family protein [K07794]
- WN72_33435: tripartite tricarboxylate transporter TctB family protein [K07794]
- WN72_35005: tripartite tricarboxylate transporter TctB family protein [K07794]
- WN72_37235: tripartite tricarboxylate transporter TctB family protein [K07794]
- WN72_46810: tripartite tricarboxylate transporter TctB family protein [K07794]
- WN72_16705: tripartite tricarboxylate transporter substrate binding protein [K07795]
- WN72_17380: tripartite tricarboxylate transporter substrate binding protein [K07795]
- WN72_20925: tripartite tricarboxylate transporter substrate binding protein [K07795]
- WN72_24070: tripartite tricarboxylate transporter substrate binding protein [K07795]
- WN72_33440: tripartite tricarboxylate transporter substrate binding protein [K07795]
- WN72_37225: tripartite tricarboxylate transporter substrate binding protein BugD [K07795]
- WN72_22740: efflux RND transporter periplasmic adaptor subunit [K07798]
- WN72_14820: efflux RND transporter periplasmic adaptor subunit [K07799]
- WN72_18715: efflux RND transporter periplasmic adaptor subunit [K07799]
- WN72_20990: efflux RND transporter periplasmic adaptor subunit [K07799]
- WN72_25010: efflux RND transporter periplasmic adaptor subunit [K07799]
- oxlT (WN72_17215): oxalate/formate MFS antiporter [K08177]
- oxlT (WN72_17220): oxalate/formate MFS antiporter [K08177]
- WN72_28380: peptidase M15 [K08641; EC 3.4.13.22]
- WN72_19395: hypothetical protein [K08738]
- WN72_42600: cytochrome C [K08738]
- WN72_42870: cytochrome c family protein [K08738]
- WN72_13430: amino acid ABC transporter substrate-binding protein [K10001]
- WN72_16890: amino acid ABC transporter substrate-binding protein [K10001]
- WN72_20715: amino acid ABC transporter substrate-binding protein [K10001]
- WN72_43180: amino acid ABC transporter substrate-binding protein [K10001]
- WN72_16900: amino acid ABC transporter permease [K10002]
- WN72_43170: ABC transporter permease subunit [K10002]
- WN72_16895: amino acid ABC transporter permease [K10003]
- WN72_43175: amino acid ABC transporter permease [K10003]
- glnQ (WN72_16905): amino acid ABC transporter ATP-binding protein [K10004; EC 7.4.2.1]
- artP (WN72_43165): amino acid ABC transporter ATP-binding protein [K10004; EC 7.4.2.1]
- WN72_07805: two-component system, response regulator FlrC [K10943]
- WN72_06910: dicarboxylate/amino acid:cation symporter [K11103]
- WN72_08420: C4-dicarboxylate transporter DctA [K11103]
- WN72_20645: C4-dicarboxylate transporter DctA [K11103]
- WN72_23650: dicarboxylate/amino acid:cation symporter [K11103]
- WN72_34265: dicarboxylate/amino acid:cation symporter [K11103]
- WN72_39020: C4-dicarboxylate transporter DctA [K11103]
- WN72_16805: PAS domain S-box protein [K11357; EC 2.7.13.3]
- WN72_28640: two-component system, cell cycle response regulator DivK [K11443]
- WN72_05985: C4-dicarboxylate ABC transporter [K11688]
- WN72_06940: C4-dicarboxylate ABC transporter substrate-binding protein [K11688]
- WN72_07365: C4-dicarboxylate ABC transporter substrate-binding protein [K11688]
- WN72_15100: C4-dicarboxylate ABC transporter [K11688]
- WN72_15350: C4-dicarboxylate ABC transporter substrate-binding protein [K11688]
- WN72_15545: C4-dicarboxylate ABC transporter substrate-binding protein [K11688]
- WN72_20075: ABC transporter substrate-binding protein [K11688]
- WN72_20085: ABC transporter substrate-binding protein [K11688]
- WN72_23230: ABC transporter substrate-binding protein [K11688]
- WN72_24725: TRAP transporter substrate-binding protein [K11688]
- WN72_24755: C4-dicarboxylate ABC transporter [K11688]
- WN72_25365: TRAP transporter substrate-binding protein [K11688]
- WN72_25445: TRAP transporter substrate-binding protein [K11688]
- WN72_28740: C4-dicarboxylate ABC transporter substrate-binding protein [K11688]
- WN72_31925: TRAP transporter substrate-binding protein [K11688]
- WN72_33860: TRAP transporter substrate-binding protein [K11688]
- WN72_36820: C4-dicarboxylate ABC transporter [K11688]
- WN72_37450: ABC transporter substrate-binding protein [K11688]
- WN72_38945: C4-dicarboxylate ABC transporter [K11688]
- WN72_39190: ABC transporter substrate-binding protein [K11688]
- WN72_43865: ABC transporter substrate-binding protein [K11688]
- WN72_46430: TRAP transporter substrate-binding protein [K11688]
- WN72_05980: TRAP transporter small permease [K11689]
- WN72_06945: TRAP transporter small permease [K11689]
- WN72_15355: TRAP transporter small permease [K11689]
- WN72_15555: TRAP transporter small permease [K11689]
- WN72_20125: sugar transporter [K11689]
- WN72_24735: TRAP transporter small permease [K11689]
- WN72_24750: TRAP transporter small permease [K11689]
- WN72_25370: TRAP transporter small permease [K11689]
- WN72_33855: TRAP transporter small permease [K11689]
- WN72_38940: TRAP transporter small permease [K11689]
- WN72_39185: TRAP transporter small permease [K11689]
- WN72_05975: TRAP transporter permease [K11690]
- WN72_06950: C4-dicarboxylate ABC transporter permease [K11690]
- WN72_15105: C4-dicarboxylate ABC transporter [K11690, K21393]
- WN72_15360: TRAP transporter large permease [K11690]
- WN72_15560: TRAP transporter large permease [K11690]
- WN72_20120: C4-dicarboxylate ABC transporter [K11690]
- WN72_24730: TRAP transporter large permease [K11690]
- WN72_24745: TRAP transporter large permease [K11690]
- WN72_25375: L-dehydroascorbate transporter large permease subunit [K11690, K21393]
- WN72_33850: TRAP transporter large permease [K11690]
- WN72_38935: TRAP transporter large permease [K11690]
- WN72_39180: TRAP transporter large permease [K11690]
- WN72_16625: transporter [K12340]
- WN72_25160: channel protein TolC [K12340]
- WN72_06245: pilus assembly protein [K12510]
- WN72_06240: type II secretion system F family protein [K12511]
- WN72_41165: two-component system, cell cycle response regulator CtrA [K13584]
- WN72_32260: response regulator [K13587; EC 2.7.13.3]
- WN72_41220: histidine phosphotransferase ChpT [K13588]
- WN72_43430: two-component system, cell cycle response regulator CpdR [K13589]
- WN72_25250: PAS domain-containing sensor histidine kinase [K13598; EC 2.7.13.3]
- WN72_25255: two-component system, NtrC family, nitrogen regulation response regulator NtrX [K13599]
- WN72_28980: methyltransferase [K13924; EC 2.1.1.80, 3.1.1.61]
- WN72_45585: HAMP domain-containing protein [K14980; EC 2.7.13.3]
- WN72_45580: two-component system, OmpR family, response regulator ChvI [K14981]
- WN72_15155: PAS domain S-box protein [K14986; EC 2.7.13.3]
- fixJ (WN72_10855): two-component system, LuxR family, response regulator FixJ [K14987]
- WN72_15145: two-component system, LuxR family, response regulator FixJ [K14987]
- fixJ (WN72_15150): two-component system, LuxR family, response regulator FixJ [K14987]
- WN72_03245: sensor histidine kinase [K15011; EC 2.7.13.3]
- WN72_47080: sensor histidine kinase [K15011; EC 2.7.13.3]
- fixK (WN72_15140): nitrogen fixation protein FixK [K15861]
- WN72_27850: lipopolysaccharide biosynthesis protein [K16692; EC 2.7.10.3]
- WN72_44095: response regulator [K20974; EC 2.7.13.3]
- WN72_25450: ABC transporter permease [K21393]
- WN72_31930: ABC transporter permease [K21393]
- WN72_37445: ABC transporter permease [K21393]
- WN72_16380: low molecular weight phosphatase family protein [K25307; EC 3.1.3.48]
